Organism: Pseudomonas mangrovi. Proteins placed by automatic annotation (unreviewed entries).

Other members. Genes: lspA (DBO85_11570, A0A2T5P8G2)

Pathway: lipoprotein biosynthesis (signal peptide cleavage) (protein modification) in Pseudomonas mangrovi.
